Organism: Bisgaardia hudsonensis. Proteins placed by automatic annotation (unreviewed entries).

Member: ribonucleoside-diphosphate reductase (EC 1.17.4.1). Genes: EV697_1113 (A0A4R2MSM1)
  a 2'-deoxyribonucleoside 5'-diphosphate + [thioredoxin]-disulfide + H2O = a ribonucleoside 5'-diphosphate + [thioredoxin]-dithiol [RHEA:23252]
Other members. Genes: EV697_1112 (A0A4R2MR08)

Pathway: DNA replication (genetic information processing) in Bisgaardia hudsonensis.
